Two-component system - Aeromonas dhakensis
KEGG pathway adh02020
Organism: Aeromonas dhakensis (Prokaryotes > Bacteria > other Gammaproteobacteria > Aeromonas)
The steps and any description are KEGG's general ones. This genome's genes are matched to them by orthology.
Class: Environmental Information Processing > Signal transduction

[Interactions and regulation (reference wiring, genes placed by orthology)]
- Orthophosphate is linked to phoR (relation type not given).
- phoR activates phoB by phosphorylation.
- phoB induces expression of CK627_11845 [ALP]/CK627_11850 [ALP].
- Nitrate/Nitrite is linked to CK627_18170 [narQ] (relation type not given).
- CK627_18170 [narQ] activates CK627_18175 [narP] by phosphorylation.
- Magnesium cation is linked to CK627_19440 [phoQ] (relation type not given).
- CK627_19440 [phoQ] activates CK627_19435 [phoP] by phosphorylation.
- Polymyxin B is linked to CK627_19440 [phoQ] (relation type not given).
- Potassium cation is linked to CK627_05320 [envZ] (relation type not given).
- CK627_05320 [envZ] activates CK627_05315 [ompR] by phosphorylation.
- D-Glucose 6-phosphate is linked to CK627_03760 [uhpC]/CK627_11810 [uhpC] (relation type not given).
- CK627_03760 [uhpC]/CK627_11810 [uhpC] activates CK627_11815 [uhpB].
- CK627_11815 [uhpB] activates CK627_11820 [uhpA] by phosphorylation.
- CK627_11820 [uhpA] induces expression of CK627_19055 [uhpT].
- CK627_03220 [rstB] activates CK627_03215 [rstA] by phosphorylation.
- CK627_04705 [cpxA] activates CK627_04710 [cpxR] by phosphorylation.
- CK627_04060 [creC] activates CK627_04065 [creB] by phosphorylation.
- D-Glucose is linked to CK627_10630 [rcsF] (relation type not given).
- csrA induces expression of CK627_08015 [barA].
- CK627_08015 [barA] activates CK627_11935 [uvrY] by phosphorylation.
- Trimethylamine N-oxide is linked to torS (relation type not given).
- torS activates CK627_09045 [torR] by phosphorylation.
- CK627_09045 [torR] induces expression of CK627_02485 [torC]/CK627_09040 [torC], CK627_09035 [torA] and CK627_09030 [torD].
- L-Noradrenaline/L-Adrenaline activates CK627_09610 [qseC].
- CK627_09610 [qseC] activates CK627_09615 [qseB] by phosphorylation.
- CK627_09615 [qseB] induces expression of CK627_17520 [fliC]/CK627_17525 [fliC], CK627_19250 [fliA] and motC/CK627_09160 [motA]/CK627_17095 [motA].
- Potassium cation activates CK627_03840 [kdpD].
- CK627_03840 [kdpD] activates CK627_03845 [kdpE] by phosphorylation.
- CK627_03845 [kdpE] induces expression of CK627_03825 [kdpA], kdpB and CK627_03835 [kdpC].
- Ubiquinone/Menaquinone/2-Demethylmenaquinone inhibits CK627_21690 [arcB].
- CK627_21690 [arcB] activates CK627_10655 [arcA] by phosphorylation.
- CK627_20280 [glnD] activates CK627_07305 [glnB].
- CK627_07305 [glnB] activates CK627_05160 [glnL].
- CK627_05160 [glnL] activates CK627_05155 [glnG] by phosphorylation.
- CK627_05155 [glnG] induces expression of glnA/CK627_02955 [glnA].
- Nitrogen is linked to CK627_05160 [glnL] (relation type not given).
- CK627_03755 [pgtC] activates CK627_03750 [pgtB].
- CK627_03750 [pgtB] activates CK627_03745 [pgtA] by phosphorylation.
- CK627_01865 [rpoN] induces expression of CK627_01580 [pilA].
- L-Noradrenaline/L-Adrenaline is linked to CK627_09610 [qseC] (relation type not given).
- CK627_09610 [qseC] indirectly activates CK627_02550 [glrK].
- CK627_02550 [glrK] activates the complex of CK627_02540 [glrR] + CK627_01865 [rpoN] by phosphorylation.
- The complex of CK627_19235 [cheA]/CK627_21060 [cheA] + CK627_10255 [aer] group (CK627_10255 [aer], CK627_12500 [aer], CK627_22245 [aer], CK627_00095 [mcp], CK627_01525 [mcp], CK627_02005 [mcp], CK627_02665 [mcp], CK627_02740 [mcp], CK627_02870 [mcp], CK627_04400 [mcp], CK627_05905 [mcp], CK627_06860 [mcp], CK627_07775 [mcp], CK627_08510 [mcp], CK627_08890 [mcp], CK627_09695 [mcp], CK627_09745 [mcp], CK627_10115 [mcp], CK627_10360 [mcp], CK627_12670 [mcp], CK627_13065 [mcp], CK627_13115 [mcp], CK627_13730 [mcp], CK627_14920 [mcp], CK627_16170 [mcp], CK627_17460 [mcp], CK627_17780 [mcp], CK627_17980 [mcp], CK627_18070 [mcp], CK627_18625 [mcp], CK627_18750 [mcp], CK627_20410 [mcp], CK627_20760 [mcp], CK627_21045 [mcp], CK627_21065 [mcp], CK627_21075 [mcp], CK627_21665 [mcp]) + CK627_19205 [cheW]/CK627_19210 [cheW]/CK627_21070 [cheW] activates CK627_19245 [cheY]/CK627_21050 [cheY], CK627_19230 [cheB]/CK627_21090 [cheB] and CK627_01430 [cheV] group (CK627_01430 [cheV], CK627_08320 [cheV], CK627_11580 [cheV], CK627_21245 [cheV]) by phosphorylation.
- CK627_19230 [cheB]/CK627_21090 [cheB] inhibits CK627_10255 [aer] group by demethylation.
- CK627_11585 [cheR]/CK627_21080 [cheR] activates CK627_10255 [aer] group by methylation.
- CK627_11670 [flrA] induces expression of CK627_11675 [flrB].
- CK627_11675 [flrB] activates CK627_11680 [flrC] by phosphorylation.
- CK627_01865 [rpoN] induces expression of CK627_11675 [flrB].
- Pyruvate activates CK627_12975 [btsS].
- CK627_12975 [btsS] activates CK627_12970 [btsR] by phosphorylation.
- Pyruvate activates CK627_03615 [pyrS].
- CK627_03615 [pyrS] activates CK627_03610 [pyrR] by phosphorylation.
- CK627_03610 [pyrR] induces expression of CK627_03605 [oxlT].
- flgM inhibits CK627_19250 [fliA].

[Genes]
- phoR (CK627_19900): two-component system sensor histidine kinase PhoR [K07636; EC 2.7.13.3]
- phoB (CK627_19905): phosphate regulon transcriptional regulatory protein PhoB [K07657]
- CK627_11845: alkaline phosphatase [K01077; EC 3.1.3.1]
- CK627_11850: alkaline phosphatase [K01077; EC 3.1.3.1]
- CK627_19895: phosphate-binding protein [K02040]
- CK627_19440: histidine kinase [K07637; EC 2.7.13.3]
- CK627_19435: DNA-binding response regulator [K07660]
- CK627_05320: two-component system sensor histidine kinase EnvZ [K07638; EC 2.7.13.3]
- CK627_05315: two-component system response regulator OmpR [K07659]
- CK627_04705: histidine kinase [K07640; EC 2.7.13.3]
- CK627_04710: DNA-binding response regulator [K07662]
- CK627_03220: two-component system sensor histidine kinase RstB [K07639; EC 2.7.13.3]
- CK627_03215: two-component system response regulator RstA [K07661]
- CK627_04060: two-component system sensor histidine kinase CreC [K07641; EC 2.7.13.3]
- CK627_04065: two-component system response regulator CreB [K07663]
- CK627_21265: UDP-4-amino-4-deoxy-L-arabinose aminotransferase [K07806; EC 2.6.1.87]
- CK627_10965: secretion protein HlyD [K07810]
- CK627_10975: efflux transporter periplasmic adaptor subunit [K07798]
- CK627_10970: CusA/CzcA family heavy metal efflux RND transporter [K07787]
- CK627_09610: two-component sensor histidine kinase [K07645; EC 2.7.13.3]
- CK627_09615: DNA-binding response regulator [K07666]
- CK627_17520: flagellin [K02406]
- CK627_17525: flagellin [K02406]
- CK627_19250: RNA polymerase sigma factor FliA [K02405]
- CK627_09160: flagellar motor protein PomA [K02556]
- CK627_17095: chemotaxis protein MotA [K02556]
- motC (CK627_19225): flagellar motor protein [K02556]
- CK627_03840: sensor histidine kinase KdpD [K07646; EC 2.7.13.3]
- CK627_03845: DNA-binding response regulator [K07667]
- CK627_03825: potassium-transporting ATPase subunit KdpA [K01546]
- kdpB (CK627_03830): K(+)-transporting ATPase subunit B [K01547; EC 7.2.2.6]
- CK627_03835: potassium-transporting ATPase subunit C [K01548]
- torS (CK627_09060): TMAO reductase system sensor histidine kinase/response regulator TorS [K07647; EC 2.7.13.3]
- CK627_09045: two-component system response regulator TorR [K07772]
- CK627_02485: cytochrome C [K03532]
- CK627_09040: pentaheme c-type cytochrome TorC [K03532]
- CK627_09035: trimethylamine-N-oxide reductase TorA [K07811; EC 1.7.2.3]
- CK627_09030: molecular chaperone TorD [K03533]
- CK627_21690: aerobic respiration two-component sensor histidine kinase ArcB [K07648; EC 2.7.13.3]
- CK627_10655: two-component system response regulator ArcA [K07773]
- CK627_16150: tripartite tricarboxylate transporter TctA [K07793]
- CK627_16145: hypothetical protein [K07794]
- CK627_16140: tripartite tricarboxylate transporter substrate-binding protein [K07795]
- CK627_03905: chromosomal replication initiator protein DnaA [K02313]
- CK627_12490: hypothetical protein [K14205; EC 2.3.2.3]
- CK627_18675: anaerobic C4-dicarboxylate transporter [K07792]
- CK627_10470: NAD-dependent malic enzyme [K00027; EC 1.1.1.38]
- CK627_19760: NAD-dependent malic enzyme [K00027; EC 1.1.1.38]
- CK627_19955: malate dehydrogenase [K00027; EC 1.1.1.38]
- CK627_19960: citrate:sodium symporter [K11616]
- CK627_12975: sensor histidine kinase [K27882; EC 2.7.13.3]
- CK627_12970: two-component system response regulator YehT [K27883]
- CK627_03615: sensor histidine kinase [K27884; EC 2.7.13.3]
- CK627_03610: DNA-binding response regulator [K27885]
- CK627_03605: MFS transporter [K08177]
- CK627_18170: nitrate/nitrite two-component system sensor histidine kinase NarQ [K07674; EC 2.7.13.3]
- CK627_18175: two-component system response regulator NarL [K07685]
- CK627_09685: fumarate reductase (quinol) flavoprotein subunit [K00244; EC 1.3.5.1]
- CK627_09680: succinate dehydrogenase/fumarate reductase iron-sulfur subunit [K00245; EC 1.3.5.1]
- CK627_09675: fumarate reductase subunit C [K00246]
- CK627_09670: fumarate reductase subunit D [K00247]
- CK627_03760: MFS transporter [K07783]
- CK627_11810: MFS transporter family glucose-6-phosphate receptor UhpC [K07783]
- CK627_11815: signal transduction histidine-protein kinase/phosphatase UhpB [K07675; EC 2.7.13.3]
- CK627_11820: transcriptional regulator UhpA [K07686]
- CK627_19055: hexose-6-phosphate:phosphate antiporter [K07784]
- CK627_10630: exopolysaccharide biosynthesis protein [K06080]
- CK627_21125: DNA-binding response regulator [K07687]
- CK627_08015: two-component sensor histidine kinase BarA [K07678; EC 2.7.13.3]
- CK627_11935: two-component system response regulator UvrY [K07689]
- csrA (CK627_00780): carbon storage regulator [K03563]
- CK627_10745: virulence sensor protein BvgS [K07679; EC 2.7.13.3]
- CK627_15475: histidine kinase [K07679; EC 2.7.13.3]
- CK627_21675: histidine kinase [K07679; EC 2.7.13.3]
- CK627_10095: class C beta-lactamase [K01467; EC 3.5.2.6]
- CK627_20280: [protein-PII] uridylyltransferase [K00990; EC 2.7.7.59]
- CK627_07305: nitrogen regulatory protein P-II [K04751]
- CK627_05160: nitrogen regulation protein NR(II) [K07708; EC 2.7.13.3]
- CK627_05155: nitrogen regulation protein NR(I) [K07712]
- CK627_02955: glutamine synthetase [K01915; EC 6.3.1.2]
- glnA (CK627_05170): glutamate--ammonia ligase [K01915; EC 6.3.1.2]
- CK627_14490: acetyl-CoA C-acyltransferase [K00626; EC 2.3.1.9]
- CK627_03755: iron ABC transporter substrate-binding protein [K08478]
- CK627_03750: two-component sensor histidine kinase [K08475; EC 2.7.13.3]
- CK627_03745: two-component system response regulator [K08476]
- CK627_10045: dicarboxylate/amino acid:cation symporter [K11103]
- CK627_01865: RNA polymerase sigma-54 factor [K03092]
- CK627_01580: pilus assembly protein TapA [K02650]
- CK627_02550: histidine kinase [K07711; EC 2.7.13.3]
- CK627_02540: two-component system response regulator GlrR [K07715]
- CK627_13380: hydrogenase 2 small subunit [K06282; EC 1.12.99.6]
- CK627_13395: hydrogenase 2 large subunit [K06281; EC 1.12.99.6]
- CK627_11585: chemotaxis protein CheR [K00575; EC 2.1.1.80]
- CK627_21080: SAM-dependent methyltransferase [K00575; EC 2.1.1.80]
- CK627_00095: chemotaxis protein [K03406]
- CK627_01525: methyl-accepting chemotaxis protein [K03406]
- CK627_02005: methyl-accepting chemotaxis protein [K03406]
- CK627_02665: methyl-accepting chemotaxis protein [K03406]
- CK627_02740: methyl-accepting chemotaxis protein [K03406]
- CK627_02870: methyl-accepting chemotaxis protein [K03406]
- CK627_04400: chemotaxis protein [K03406]
- CK627_05905: chemotaxis protein [K03406]
- CK627_06860: methyl-accepting chemotaxis protein [K03406]
- CK627_07775: methyl-accepting chemotaxis protein [K03406]
- CK627_08510: chemotaxis protein [K03406]
- CK627_08890: methyl-accepting chemotaxis protein [K03406]
- CK627_09695: methyl-accepting chemotaxis protein [K03406]
- CK627_09745: methyl-accepting chemotaxis protein [K03406]
- CK627_10115: chemotaxis protein [K03406]
- CK627_10360: hypothetical protein [K03406]
- CK627_12670: hypothetical protein [K03406]
- CK627_13065: chemotaxis protein [K03406]
- CK627_13115: methyl-accepting chemotaxis protein [K03406]
- CK627_13730: chemotaxis protein [K03406]
- CK627_14920: methyl-accepting chemotaxis protein [K03406]
- CK627_16170: methyl-accepting chemotaxis protein [K03406]
- CK627_17460: methyl-accepting chemotaxis protein [K03406]
- CK627_17780: histidine kinase [K03406]
- CK627_17980: chemotaxis protein [K03406]
- CK627_18070: chemotaxis protein [K03406]
- CK627_18625: chemotaxis protein [K03406]
- CK627_18750: methyl-accepting chemotaxis protein [K03406]
- CK627_20410: methyl-accepting chemotaxis protein [K03406]
- CK627_20760: chemotaxis protein [K03406]
- CK627_21045: chemotaxis protein [K03406]
- CK627_21065: methyl-accepting chemotaxis protein [K03406]
- CK627_21075: chemotaxis protein [K03406]
- CK627_21665: chemotaxis protein [K03406]
- CK627_10255: aerotaxis receptor Aer [K03776]
- CK627_12500: aerotaxis receptor Aer [K03776]
- CK627_22245: chemotaxis protein [K03776]
- CK627_19205: chemotaxis protein CheW [K03408]
- CK627_19210: chemotaxis protein CheW [K03408]
- CK627_21070: chemotaxis protein CheW [K03408]
- CK627_19235: chemotaxis protein CheA [K03407; EC 2.7.13.3]
- CK627_21060: chemotaxis protein CheA [K03407; EC 2.7.13.3]
- CK627_19245: chemotaxis protein CheY [K03413]
- CK627_21050: response regulator [K03413]
- CK627_19230: chemotaxis response regulator protein-glutamate methylesterase [K03412; EC 3.1.1.61, 3.5.1.44]
- CK627_21090: chemotaxis response regulator protein-glutamate methylesterase [K03412; EC 3.1.1.61, 3.5.1.44]
- CK627_01430: chemotaxis protein CheV [K03415]
- CK627_08320: chemotaxis protein CheV [K03415]
- CK627_11580: chemotaxis protein CheV [K03415]
- CK627_21245: chemotaxis protein CheV [K03415]
- CK627_22180: TetR/AcrR family transcriptional regulator [K10913]
- CK627_11670: sigma-54-dependent Fis family transcriptional regulator [K10941]
- CK627_11675: PAS domain-containing sensor histidine kinase [K10942; EC 2.7.13.3]
- CK627_11680: sigma-54-dependent Fis family transcriptional regulator [K10943]
- CK627_21320: cAMP-activated global transcriptional regulator CRP [K10914]
- CK627_08370: glutaminase [K01425; EC 3.5.1.2]
- petA (CK627_01760): ubiquinol-cytochrome c reductase iron-sulfur subunit [K00411; EC 7.1.1.8]
- CK627_01755: cytochrome b [K00412]
- CK627_01750: cytochrome c1 [K00413]
- ccoN (CK627_15350): cytochrome-c oxidase, cbb3-type subunit I [K00404; EC 7.1.1.9]
- ccoO (CK627_15355): cytochrome-c oxidase, cbb3-type subunit II [K00405]
- CK627_15360: CcoQ/FixQ family Cbb3-type cytochrome c oxidase assembly chaperone [K00407]
- ccoP (CK627_15365): cytochrome-c oxidase, cbb3-type subunit III [K00406]
- CK627_00220: cytochrome d terminal oxidase subunit 1 [K00425; EC 7.1.1.7]
- CK627_17855: cytochrome d terminal oxidase subunit 1 [K00425; EC 7.1.1.7]
- cydB (CK627_00215): cytochrome d ubiquinol oxidase subunit II [K00426; EC 7.1.1.7]
- cydB (CK627_17850): cytochrome d ubiquinol oxidase subunit II [K00426; EC 7.1.1.7]
- CK627_00210: cytochrome bd-I oxidase subunit CydX [K00424; EC 7.1.1.7]
- CK627_17845: cytochrome bd-I oxidase subunit CydX [K00424; EC 7.1.1.7]
- CK627_19420: type I secretion system permease/ATPase [K12530]
- CK627_19425: HlyD family type I secretion periplasmic adaptor subunit [K12532]
- CK627_19430: type I secretion system permease/ATPase [K12531]
- CK627_01065: outer membrane channel protein TolC [K12340]
- CK627_21985: hypothetical protein [K12340]
- CK627_11400: polysaccharide export protein Wza [K01991]
- CK627_11405: protein tyrosine phosphatase [K25307; EC 3.1.3.48]
- CK627_11410: tyrosine-protein kinase [K16692; EC 2.7.10.3]
- CK627_18185: hybrid sensor histidine kinase/response regulator [K20974; EC 2.7.13.3]
- flgM (CK627_11570): flagellar biosynthesis anti-sigma factor FlgM [K02398]
